Pathway: Ubiquinone and other terpenoid-quinone biosynthesis - Hymenobacter sp. PAMC 26628
KEGG pathway hyz00130
Organism: Hymenobacter sp. PAMC 26628 (Prokaryotes > Bacteria > Bacteroidota > Hymenobacter)
The steps and any description are KEGG's general ones. This genome's genes are matched to them by orthology.
Class: Metabolism > Metabolism of cofactors and vitamins

## Menaquinone biosynthesis, chorismate (+ polyprenyl-PP) => menaquinol (module M00116, partly present)
1) Chorismate <=> Isochorismate (R01717, EC 5.4.4.2). Catalysed by isochorismate synthase: AXW84_14405.
2) Isochorismate => 2-Succinyl-5-enolpyruvyl-6-hydroxy-3-cyclohexene-1-carboxylate. Isochorismate + 2-Oxoglutarate <=> 2-Succinyl-5-enolpyruvyl-6-hydroxy-3-cyclohexene-1-carboxylate + CO2 (R08165, EC 2.2.1.9). Catalysed by 2-succinyl-5-enolpyruvyl-6-hydroxy-3-cyclohexene-1-carboxylate synthase: AXW84_14410.
3) 2-Succinyl-5-enolpyruvyl-6-hydroxy-3-cyclohexene-1-carboxylate => (1R,6R)-6-Hydroxy-2-succinylcyclohexa-2,4-diene-1-carboxylate. Reaction R08166. No gene is listed for this step.
4) (1R,6R)-6-Hydroxy-2-succinylcyclohexa-2,4-diene-1-carboxylate => 2-Succinylbenzoate. 2-Succinylbenzoate + H2O <=> (1R,6R)-6-Hydroxy-2-succinylcyclohexa-2,4-diene-1-carboxylate (R04031, EC 4.2.1.113). Catalysed by o-succinylbenzoate synthase: AXW84_13790.
5) 2-Succinylbenzoate => 2-Succinylbenzoyl-CoA. ATP + 2-Succinylbenzoate + CoA <=> AMP + Diphosphate + 2-Succinylbenzoyl-CoA (R04030, EC 6.2.1.26). Catalysed by o-succinylbenzoate---CoA ligase: AXW84_14430.
6) 2-Succinylbenzoyl-CoA <=> 1,4-Dihydroxy-2-naphthoyl-CoA. 2-Succinylbenzoyl-CoA <=> 1,4-Dihydroxy-2-naphthoyl-CoA + H2O (R07263, EC 4.1.3.36). Catalysed by naphthoate synthase: AXW84_14415.
7) 1,4-Dihydroxy-2-naphthoyl-CoA => 1,4-Dihydroxy-2-naphthoate. 1,4-Dihydroxy-2-naphthoyl-CoA + H2O <=> 1,4-Dihydroxy-2-naphthoate + CoA (R07262, EC 3.1.2.28). Catalysed by 1,4-dihydroxy-2-naphthoyl-CoA hydrolase: AXW84_14400.
8) 1,4-Dihydroxy-2-naphthoate + all-trans-Polyprenyl diphosphate => Demethylmenaquinol. all-trans-Polyprenyl diphosphate + 1,4-Dihydroxy-2-naphthoate <=> Demethylmenaquinol + Diphosphate + CO2 (R10757, EC 2.5.1.74). Catalysed by 1,4-dihydroxy-2-naphthoate polyprenyltransferase: AXW84_14835.
9) Demethylmenaquinol => Menaquinol. Demethylmenaquinol + S-Adenosyl-L-methionine <=> Menaquinol + S-Adenosyl-L-homocysteine (R09736, EC 2.1.1.163). Catalysed by demethylmenaquinone methyltransferase / 2-methoxy-6-polyprenyl-1,4-benzoquinol methylase: AXW84_08595.

## Further reactions
* 2-Methoxy-6-all-trans-polyprenyl-1,4-benzoquinol => 5-Methoxy-2-methyl-3-(all-trans-polyprenyl)benzene-1,4-diol. S-Adenosyl-L-methionine + 2-Methoxy-6-all-trans-polyprenyl-1,4-benzoquinol <=> S-Adenosyl-L-homocysteine + 5-Methoxy-2-methyl-3-(all-trans-polyprenyl)benzene-1,4-diol (R09737, EC 2.1.1.201). Catalysed by demethylmenaquinone methyltransferase / 2-methoxy-6-polyprenyl-1,4-benzoquinol methylase: AXW84_08595.
* Phylloquinone => Phylloquinol. Phylloquinone + NADH + H+ <=> Phylloquinol + NAD+ (R03816, EC 1.6.5.2). Catalysed by NAD(P)H dehydrogenase (quinone): AXW84_18195; NAD(P)H dehydrogenase (quinone): AXW84_11805, AXW84_19175.
* Menaquinone => Menaquinol. Menaquinone + H+ + NADH <=> Menaquinol + NAD+ (R02964, EC 1.6.5.2). Catalysed by NAD(P)H dehydrogenase (quinone): AXW84_18195; NAD(P)H dehydrogenase (quinone): AXW84_11805, AXW84_19175.
* 3-(4-Hydroxyphenyl)pyruvate => Homogentisate. 3-(4-Hydroxyphenyl)pyruvate + Oxygen <=> Homogentisate + CO2 (R02521, EC 1.13.11.27). Catalysed by 4-hydroxyphenylpyruvate dioxygenase: AXW84_08395.
* 2-Polyprenyl-6-methoxy-1,4-benzoquinone + S-Adenosyl-L-methionine <=> 2-Polyprenyl-3-methyl-6-methoxy-1,4-benzoquinone + S-Adenosyl-L-homocysteine (R08774). Catalysed by demethylmenaquinone methyltransferase / 2-methoxy-6-polyprenyl-1,4-benzoquinol methylase: AXW84_08595.
